Tricarboxylic acid cycle in Metarhizium hybridum

Class: Carbohydrate metabolism. Proteins placed by automatic annotation (unreviewed entries).

Sub-pathway: fumarate from succinate (eukaryal route)
Step 1 of 1: succinate dehydrogenase (EC 1.3.5.1). Genes: MAN_03503 (A0A0B4FLD5), MAN_02045 (A0A0B4FV24)
  a quinone + succinate = fumarate + a quinol [RHEA:40523]

Not placed at a step:
Other members. Genes: MAN_07908 (A0A0B4F4I4), MAN_01399 (A0A0B4FCP6)
